Pathway: Riboflavin metabolism - Clostridium pasteurianum DSM 525 = ATCC 6013
KEGG pathway cpae00740
Organism: Clostridium pasteurianum DSM 525 = ATCC 6013 (Prokaryotes > Bacteria > Clostridia > Clostridium)
Derived from the reference map by orthology, which does not show that the pathway is active here.
Class: Metabolism > Metabolism of cofactors and vitamins

## Riboflavin biosynthesis, plants and bacteria, GTP => riboflavin/FMN/FAD (module M00125, complete in this genome)
1) GTP => 2,5-Diamino-6-(5-phospho-D-ribosylamino)pyrimidin-4(3H)-one. GTP + 4 H2O <=> Formate + 2,5-Diamino-6-(5-phospho-D-ribosylamino)pyrimidin-4(3H)-one + 2 Orthophosphate (R00425, EC 3.5.4.25). Catalysed by 3,4-dihydroxy 2-butanone 4-phosphate synthase / GTP cyclohydrolase II: ribBA (CPAST_c01480).
2) 2,5-Diamino-6-(5-phospho-D-ribosylamino)pyrimidin-4(3H)-one => 5-Amino-6-(5'-phosphoribosylamino)uracil. 2,5-Diamino-6-(5-phospho-D-ribosylamino)pyrimidin-4(3H)-one + H2O <=> 5-Amino-6-(5'-phosphoribosylamino)uracil + Ammonia (R03459, EC 3.5.4.26). Catalysed by diaminohydroxyphosphoribosylaminopyrimidine deaminase / 5-amino-6-(5-phosphoribosylamino)uracil reductase: ribD (CPAST_c01500).
3) 5-Amino-6-(5'-phosphoribosylamino)uracil => 5-Amino-6-(5'-phospho-D-ribitylamino)uracil. 5-Amino-6-(5'-phospho-D-ribitylamino)uracil + NADP+ <=> 5-Amino-6-(5'-phosphoribosylamino)uracil + NADPH + H+ (R03458, EC 1.1.1.193). Catalysed by diaminohydroxyphosphoribosylaminopyrimidine deaminase / 5-amino-6-(5-phosphoribosylamino)uracil reductase: ribD.
4) 5-Amino-6-(5'-phospho-D-ribitylamino)uracil => 5-Amino-6-(1-D-ribitylamino)uracil. 5-Amino-6-(5'-phospho-D-ribitylamino)uracil + H2O <=> 5-Amino-6-(1-D-ribitylamino)uracil + Orthophosphate (R07280, EC 3.1.3.104). Catalysed by 5-amino-6-(5-phospho-D-ribitylamino)uracil phosphatase: CPAST_c11640.
5) New starting compound: D-Ribulose 5-phosphate => L-3,4-Dihydroxybutan-2-one 4-phosphate. D-Ribulose 5-phosphate <=> L-3,4-Dihydroxybutan-2-one 4-phosphate + Formate (R07281, EC 4.1.99.12). Catalysed by 3,4-dihydroxy 2-butanone 4-phosphate synthase / GTP cyclohydrolase II: ribBA.
6) 5-Amino-6-(1-D-ribitylamino)uracil + L-3,4-Dihydroxybutan-2-one 4-phosphate => 6,7-Dimethyl-8-(D-ribityl)lumazine. 5-Amino-6-(1-D-ribitylamino)uracil + L-3,4-Dihydroxybutan-2-one 4-phosphate <=> 6,7-Dimethyl-8-(D-ribityl)lumazine + 2 H2O + Orthophosphate (R04457, EC 2.5.1.78). Catalysed by 6,7-dimethyl-8-ribityllumazine synthase: ribH (CPAST_c01470).
7) 6,7-Dimethyl-8-(D-ribityl)lumazine => Riboflavin. 2 6,7-Dimethyl-8-(D-ribityl)lumazine <=> Riboflavin + 5-Amino-6-(1-D-ribitylamino)uracil (R00066, EC 2.5.1.9). Catalysed by riboflavin synthase: ribE (CPAST_c01490).
8) Riboflavin => FMN. ATP + Riboflavin <=> ADP + FMN (R00549, EC 2.7.1.26). Catalysed by riboflavin kinase / FMN adenylyltransferase: ribC (CPAST_c20330).
9) FMN => FAD. ATP + FMN <=> Diphosphate + FAD (R00161, EC 2.7.7.2). Catalysed by riboflavin kinase / FMN adenylyltransferase: ribC.

## Further reactions
Dimethylallyl diphosphate => Dimethylallyl phosphate. Dimethylallyl diphosphate + H2O <=> Dimethylallyl phosphate + Orthophosphate (R12896, EC 3.6.1.-). Catalysed by ADP-ribose diphosphatase: CPAST_c10130, nudF (CPAST_c19230).
Prenol => Dimethylallyl phosphate. Prenol + ATP <=> Dimethylallyl phosphate + ADP (R12897, EC 2.7.1.-). Catalysed by hydroxyethylthiazole kinase: thiM1 (CPAST_c01430).

## Compounds on the reference map, across all species
FAD; GTP; FMN; D-Ribulose 5-phosphate; Dimethylallyl diphosphate; Riboflavin; Ribitol; Reduced riboflavin; 5-Amino-6-(5'-phosphoribosylamino)uracil; 2,5-Diamino-6-(5-phospho-D-ribosylamino)pyrimidin-4(3H)-one; FADH2; Prenol; Lumichrome; Reduced FMN; Dimethylbenzimidazole; 6,7-Dimethyl-8-(D-ribityl)lumazine; 5-Amino-6-(5'-phospho-D-ribitylamino)uracil; 5-Amino-6-(1-D-ribitylamino)uracil; 7-Hydroxy-6-methyl-8-ribityllumazine; L-3,4-Dihydroxybutan-2-one 4-phosphate; 2-Amino-5-formylamino-6-(5-phospho-D-ribosylamino)pyrimidin-4(3H)-one; 2,5-Diamino-6-(5-phospho-D-ribitylamino)pyrimidin-4(3H)-one; Dimethylallyl phosphate; Prenylated FMNH2

## Modules complete in this genome
Riboflavin biosynthesis, plants and bacteria, GTP => riboflavin/FMN/FAD (M00125)

## Related pathways
Pentose phosphate pathway; Pentose and glucuronate interconversions; Purine metabolism; Porphyrin metabolism; Terpenoid backbone biosynthesis
